EMBL GEMs Couchioplanes caeruleus subsp caeruleus DSM 43634: Membrane Lipid Metabolism
Organism: Couchioplanes caeruleus subsp caeruleus DSM 43634
51 reactions and 31 genes.
The model file names no subsystems; reactions are grouped by the subsystem or pathway that their identifiers have in BiGG, VMH, KEGG or MetaCyc, so a group may be only a fragment of its pathway.

reaction | equation | compartment | EC | gene rule | PMID
Acyl-CoA dehydrogenase (butanoyl-CoA) | Butanoyl-CoA + FAD ⇌ Crotonoyl-CoA + FADH2 | cytosol | 1.3.99.3 | WP_071803675.1 or WP_071803676.1 or WP_071804316.1 or WP_071806406.1 or WP_071806454.1 or WP_071806815.1 or WP_071809872.1 or WP_071809912.1 | -
3-hydroxyacyl-CoA dehydratase (3-hydroxybutanoyl-CoA) | (S)-3-Hydroxybutanoyl-CoA ⇌ Crotonoyl-CoA + H2O | cytosol | 4.2.1.55 | WP_071803530.1 or WP_071805119.1 or WP_071805194.1 or WP_071806493.1 or WP_071810275.1 | -
Acyl-CoA dehydrogenase (hexanoyl-CoA) | FAD + Hexanoyl-CoA (n-C6:0CoA) ⇌ FADH2 + Trans-Hex-2-enoyl-CoA | cytosol | 1.3.99.3 | WP_071803675.1 or WP_071803676.1 or WP_071804316.1 or WP_071806406.1 or WP_071806454.1 or WP_071806815.1 or WP_071809872.1 or WP_071809912.1 | -
3-hydroxyacyl-CoA dehydratase (3-hydroxyhexanoyl-CoA) | (S)-3-Hydroxyhexanoyl-CoA ⇌ H2O + Trans-Hex-2-enoyl-CoA | cytosol | 4.2.1.74 | WP_071803530.1 or WP_071805119.1 or WP_071805194.1 or WP_071806493.1 or WP_071807077.1 or WP_071810275.1 | -
Acyl-CoA dehydrogenase (octanoyl-CoA) | FAD + Octanoyl-CoA (n-C8:0CoA) ⇌ FADH2 + Trans-Oct-2-enoyl-CoA | cytosol | 1.3.99.3 | WP_071803675.1 or WP_071803676.1 or WP_071804316.1 or WP_071806406.1 or WP_071806454.1 or WP_071809872.1 or WP_071809912.1 | -
3-hydroxyacyl-CoA dehydratase (3-hydroxyoctanoyl-CoA) | (S)-3-Hydroxyoctanoyl-CoA ⇌ H2O + Trans-Oct-2-enoyl-CoA | cytosol | 4.2.1.74 | WP_071803530.1 or WP_071805119.1 or WP_071805194.1 or WP_071806493.1 or WP_071807077.1 or WP_071810275.1 | -
Acyl-CoA dehydrogenase (dodecanoyl-CoA) | Dodecanoyl-CoA (n-C12:0CoA) + FAD → Trans-Dodec-2-enoyl-CoA + FADH2 | cytosol | 1.3.99.3 | WP_071803675.1 or WP_071803676.1 or WP_071804316.1 or WP_071806406.1 or WP_071806454.1 or WP_071809872.1 or WP_071809912.1 | -
3-hydroxyacyl-CoA dehydratase (3-hydroxydodecanoyl-CoA) | (S)-3-Hydroxydodecanoyl-CoA ⇌ Trans-Dodec-2-enoyl-CoA + H2O | cytosol | 4.2.1.74 | WP_071803530.1 or WP_071805119.1 or WP_071805194.1 or WP_071806493.1 or WP_071810275.1 | -
Acyl-CoA dehydrogenase (tetradecanoyl-CoA) | FAD + Tetradecanoyl-CoA (n-C14:0CoA) ⇌ FADH2 + Trans-Tetradec-2-enoyl-CoA | cytosol | 1.3.99.3 | WP_071803675.1 or WP_071803676.1 or WP_071804316.1 or WP_071806406.1 or WP_071806454.1 or WP_071809872.1 or WP_071809912.1 | -
3-cis-2-trans-enoyl-CoA isomerase | Tetradecenoyl-CoA (n-C14:1CoA) ⇌ Trans-Tetradec-2-enoyl-CoA | cytosol | 5.3.3.8 | WP_071803530.1 or WP_071805119.1 or WP_071805194.1 or WP_071806493.1 or WP_084556375.1 | -
3-hydroxyacyl-CoA dehydratase (3-hydroxytetradecanoyl-CoA) | (S)-3-Hydroxytetradecanoyl-CoA ⇌ H2O + Trans-Tetradec-2-enoyl-CoA | cytosol | 4.2.1.74 | WP_071803530.1 or WP_071805119.1 or WP_071805194.1 or WP_071806493.1 or WP_071807077.1 or WP_071810275.1 | -
Acyl-CoA dehydrogenase (octadecanoyl-CoA) | FAD + Stearoyl-CoA (n-C18:0CoA) ⇌ FADH2 + Trans-Octadec-2-enoyl-CoA | cytosol | - | WP_071803675.1 or WP_071803676.1 or WP_071804316.1 or WP_071806406.1 or WP_071806454.1 or WP_071809872.1 or WP_071809912.1 | -
3-cis-2-trans-enoyl-CoA isomerase | Octadecenoyl-CoA (n-C18:1CoA) ⇌ Trans-Octadec-2-enoyl-CoA | cytosol | 5.3.3.8 | WP_071803530.1 or WP_071805119.1 or WP_071805194.1 or WP_071806493.1 or WP_084556375.1 | -
3-hydroxyacyl-CoA dehydratase (3-hydroxyoctadecanoyl-CoA) | (S)-3-Hydroxyoctadecanoyl-CoA ⇌ H2O + Trans-Octadec-2-enoyl-CoA | cytosol | 4.2.1.134 | WP_071803530.1 or WP_071805119.1 or WP_071805194.1 or WP_071806493.1 or WP_071810275.1 | -
3-cis-2-trans-enoyl-CoA isomerase | Hexadecenoyl-CoA (n-C16:1CoA) ⇌ Trans-Hexadec-2-enoyl-CoA | cytosol | 5.3.3.8 | WP_071803530.1 or WP_071805119.1 or WP_071805194.1 or WP_071806493.1 or WP_084556375.1 | -
Acyl-CoA dehydrogenase (hexadecanoyl-CoA) | FAD + Palmitoyl-CoA (n-C16:0CoA) ⇌ FADH2 + Trans-Hexadec-2-enoyl-CoA | cytosol | 1.3.99.3 | WP_071803675.1 or WP_071803676.1 or WP_071804316.1 or WP_071806406.1 or WP_071806454.1 or WP_071809872.1 or WP_071809912.1 | -
3-hydroxyacyl-CoA dehydratase (3-hydroxyhexadecanoyl-CoA) | (S)-3-Hydroxyhexadecanoyl-CoA ⇌ H2O + Trans-Hexadec-2-enoyl-CoA | cytosol | 4.2.1.74 | WP_071803530.1 or WP_071805119.1 or WP_071805194.1 or WP_071806493.1 or WP_071807077.1 or WP_071810275.1 | -
Acetyl-CoA C-acetyltransferase | 2 Acetyl-CoA ⇌ Acetoacetyl-CoA + CoA | cytosol | 2.3.1.9 | WP_071803677.1 or WP_071804258.1 or WP_071804362.1 or WP_071806501.1 or WP_071807078.1 or WP_071808437.1 or WP_071810130.1 or WP_071810260.1 | -
3-hydroxyacyl-CoA dehydrogenase (acetoacetyl-CoA) | Acetoacetyl-CoA + H+ + NADH ⇌ (S)-3-Hydroxybutanoyl-CoA + NAD+ | cytosol | 1.1.1.35 | WP_071808010.1 or WP_071810275.1 | -
3-hydroxyacyl-CoA dehydrogenase (acetoacetyl-CoA) | (S)-3-Hydroxybutanoyl-CoA + NAD+ → Acetoacetyl-CoA + H+ + NADH | cytosol | 1.1.1.35 | WP_071810275.1 or WP_084556375.1 | -
3-ketoacyl-CoA thiolase | Acetoacetyl-CoA + CoA → 2 Acetyl-CoA | cytosol | 2.3.1.9 | WP_071806501.1 | -
Acetyl-CoA C-acyltransferase (butanoyl-CoA) (r) | Acetyl-CoA + Butanoyl-CoA ⇌ 3-Oxohexanoyl-CoA + CoA | cytosol | 2.3.1.9 | WP_071803677.1 or WP_071804362.1 or WP_071806501.1 or WP_071808437.1 or WP_071810260.1 | -
3-hydroxyacyl-CoA dehydrogenase (3-oxohexanoyl-CoA) | 3-Oxohexanoyl-CoA + H+ + NADH ⇌ (S)-3-Hydroxyhexanoyl-CoA + NAD+ | cytosol | 1.1.1.35 | WP_071808010.1 or WP_071810275.1 | -
3-hydroxyacyl-CoA dehydrogenase (3-oxohexanoyl-CoA) | (S)-3-Hydroxyhexanoyl-CoA + NAD+ → 3-Oxohexanoyl-CoA + H+ + NADH | cytosol | 1.1.1.35 | WP_071810275.1 or WP_084556375.1 | -
Acetyl-CoA C-acyltransferase (hexanoyl-CoA) (r) | Acetyl-CoA + Hexanoyl-CoA (n-C6:0CoA) ⇌ 3-Oxooctanoyl-CoA + CoA | cytosol | 2.3.1.9 | WP_071803677.1 or WP_071804362.1 or WP_071806501.1 or WP_071808437.1 or WP_071810260.1 | -
3-hydroxyacyl-CoA dehydrogenase (3-oxooctanoyl-CoA) | 3-Oxooctanoyl-CoA + H+ + NADH ⇌ (S)-3-Hydroxyoctanoyl-CoA + NAD+ | cytosol | 1.1.1.35 | WP_071808010.1 or WP_071810275.1 | -
3-hydroxyacyl-CoA dehydrogenase (3-oxooctanoyl-CoA) | (S)-3-Hydroxyoctanoyl-CoA + NAD+ → 3-Oxooctanoyl-CoA + H+ + NADH | cytosol | 1.1.1.35 | WP_071810275.1 or WP_084556375.1 | -
Acetyl-CoA C-acyltransferase (octanoyl-CoA) (r) | Acetyl-CoA + Octanoyl-CoA (n-C8:0CoA) ⇌ 3-Oxodecanoyl-CoA + CoA | cytosol | 2.3.1.9 | WP_071803677.1 or WP_071804362.1 or WP_071806501.1 or WP_071808437.1 or WP_071810260.1 | -
3-hydroxyacyl-CoA dehydrogenase (3-oxodecanoyl-CoA) | 3-Oxodecanoyl-CoA + H+ + NADH ⇌ (S)-3-Hydroxydecanoyl-CoA + NAD+ | cytosol | 1.1.1.35 | WP_071808010.1 or WP_071810275.1 | -
3-hydroxyacyl-CoA dehydratase (3-hydroxydecanoyl-CoA) | (S)-3-Hydroxydecanoyl-CoA ⇌ Trans-Dec-2-enoyl-CoA + H2O | cytosol | 4.2.1.74 | WP_071803530.1 or WP_071805119.1 or WP_071805194.1 or WP_071806493.1 or WP_071807077.1 or WP_071810275.1 | -
Acyl-CoA dehydrogenase (decanoyl-CoA) | Decanoyl-CoA (n-C10:0CoA) + FAD ⇌ Trans-Dec-2-enoyl-CoA + FADH2 | cytosol | 1.3.99.3 | WP_071803675.1 or WP_071803676.1 or WP_071804316.1 or WP_071806406.1 or WP_071806454.1 or WP_071809872.1 or WP_071809912.1 | -
3-hydroxyacyl-CoA dehydrogenase (3-oxodecanoyl-CoA) | (S)-3-Hydroxydecanoyl-CoA + NAD+ → 3-Oxodecanoyl-CoA + H+ + NADH | cytosol | 1.1.1.35 | WP_071810275.1 or WP_084556375.1 | -
Acetyl-CoA C-acyltransferase (dodecanoyl-CoA) (r) | Acetyl-CoA + Dodecanoyl-CoA (n-C12:0CoA) ⇌ 3-Oxotetradecanoyl-CoA + CoA | cytosol | 2.3.1.9 | WP_071804362.1 or WP_071806501.1 or WP_071808437.1 or WP_071810260.1 | -
3-hydroxyacyl-CoA dehydrogenase (3-oxotetradecanoyl-CoA) | 3-Oxotetradecanoyl-CoA + H+ + NADH ⇌ (S)-3-Hydroxytetradecanoyl-CoA + NAD+ | cytosol | 1.1.1.35 | WP_071808010.1 or WP_071810275.1 | -
3-hydroxyacyl-CoA dehydrogenase (3-oxotetradecanoyl-CoA) | (S)-3-Hydroxytetradecanoyl-CoA + NAD+ → 3-Oxotetradecanoyl-CoA + H+ + NADH | cytosol | 1.1.1.35 | WP_071810275.1 or WP_084556375.1 | -
Acetyl-CoA C-acyltransferase (tetradecanoyl-CoA) (r) | Acetyl-CoA + Tetradecanoyl-CoA (n-C14:0CoA) ⇌ 3-Oxohexadecanoyl-CoA + CoA | cytosol | 2.3.1.9 | WP_071803677.1 or WP_071804362.1 or WP_071806501.1 or WP_071808437.1 or WP_071810260.1 | -
3-hydroxyacyl-CoA dehydrogenase (3-oxohexadecanoyl-CoA) | 3-Oxohexadecanoyl-CoA + H+ + NADH ⇌ (S)-3-Hydroxyhexadecanoyl-CoA + NAD+ | cytosol | 1.1.1.35 | WP_071808010.1 or WP_071810275.1 | -
3-hydroxyacyl-CoA dehydrogenase (3-oxohexadecanoyl-CoA) | (S)-3-Hydroxyhexadecanoyl-CoA + NAD+ → 3-Oxohexadecanoyl-CoA + H+ + NADH | cytosol | 1.1.1.35 | WP_071810275.1 or WP_084556375.1 | -
Acetyl-CoA acyltransferase (hexadecanoyl-CoA), (r) | 3-Oxooctadecanoyl-CoA + CoA ⇌ Acetyl-CoA + Palmitoyl-CoA (n-C16:0CoA) | cytosol | - | WP_071806501.1 or WP_071808437.1 or WP_071810260.1 | -
Acetyl-CoA carboxylase | Acetyl-CoA + ATP + Bicarbonate → ADP + H+ + Malonyl-CoA + Phosphate | cytosol | 6.4.1.2 | - | -
Malonyl-CoA-ACP transacylase | Acyl carrier protein + Malonyl-CoA ⇌ CoA + Malonyl-[acyl-carrier protein] | cytosol | 2.3.1.86 | WP_071803557.1 | -
Beta-ketoacyl-ACP synthase | Acetyl-ACP + H+ + Malonyl-[acyl-carrier protein] → Acyl carrier protein + Acetoacetyl-ACP + CO2 | cytosol | 2.3.1.86 | WP_071802703.1 or WP_071806199.1 or WP_071808503.1 | -
Acetyl-CoA ACP transacylase | Acyl carrier protein + Acetyl-CoA ⇌ Acetyl-ACP + CoA | cytosol | 2.3.1.86 | WP_071802703.1 or WP_071802718.1 or WP_071806199.1 | -
Beta-ketoacyl-ACP synthase (2) | Acetyl-CoA + H+ + Malonyl-[acyl-carrier protein] → Acetoacetyl-ACP + CO2 + CoA | cytosol | 2.3.1.180 | WP_071802703.1 or WP_071802718.1 or WP_071806199.1 | -
3-hydroxy-myristoyl-ACP synthesis | Dodecanoyl-ACP (n-C12:0ACP) + 2 H+ + Malonyl-[acyl-carrier protein] + NADPH → (R)-3-Hydroxytetradecanoyl-[acyl-carrier protein] + Acyl carrier protein + CO2 + NADP+ | cytosol | - | WP_071802703.1 and WP_071804197.1 | -
Malonyl-ACP decarboxylase | H+ + Malonyl-[acyl-carrier protein] → Acetyl-ACP + CO2 | cytosol | 4.1.1.87 | WP_071802703.1 or WP_071803559.1 or WP_071806199.1 | -
Acetyl-CoA C-acyltransferase (decanoyl-CoA) (r) | 3-Oxododecanoyl-CoA + CoA → Acetyl-CoA + Decanoyl-CoA (n-C10:0CoA) | cytosol | 2.3.1.9 | WP_071804362.1 or WP_071806501.1 or WP_071808437.1 or WP_071810260.1 | -
3-hydroxyacyl-CoA dehydrogenase (3-oxododecanoyl-CoA) | 3-Oxododecanoyl-CoA + H+ + NADH ⇌ (S)-3-Hydroxydodecanoyl-CoA + NAD+ | cytosol | 1.1.1.35 | WP_071808010.1 or WP_071810275.1 | -
3-hydroxyacyl-CoA dehydrogenase (3-oxododecanoyl-CoA) | (S)-3-Hydroxydodecanoyl-CoA + NAD+ → 3-Oxododecanoyl-CoA + H+ + NADH | cytosol | 1.1.1.35 | WP_071810275.1 or WP_084556375.1 | -
3-hydroxyacyl-CoA dehydrogenase (3-oxooctadecanoyl-CoA), peroxisomal | 3-Oxooctadecanoyl-CoA + H+ + NADH ⇌ (S)-3-Hydroxyoctadecanoyl-CoA + NAD+ | cytosol | 1.1.1.35 | WP_071808010.1 or WP_071810275.1 | -
3-hydroxyacyl-CoA dehydrogenase (3-oxooctadecanoyl-CoA) | (S)-3-Hydroxyoctadecanoyl-CoA + NAD+ → 3-Oxooctadecanoyl-CoA + H+ + NADH | cytosol | 1.1.1.35 | WP_071810275.1 or WP_084556375.1 | -

Genes: WP_071803677.1, WP_071804258.1, WP_071804362.1, WP_071806501.1, WP_071807078.1, WP_071808437.1, WP_071810130.1, WP_071810260.1, WP_071803675.1, WP_071803676.1, WP_071804316.1, WP_071806406.1, WP_071806454.1, WP_071806815.1, WP_071809872.1, WP_071809912.1, WP_071802703.1, WP_071802718.1, WP_071806199.1, WP_071803530.1, WP_071805119.1, WP_071805194.1, WP_071806493.1, WP_084556375.1, WP_071810275.1, WP_071807077.1, WP_071808010.1, WP_071808503.1, WP_071804197.1, WP_071803559.1, WP_071803557.1